Organism: Capsicum annuum
Source: MapMan bin assignment (PLAZA 5.0)

Genes assigned to this bin (1):
- CAN.G1335.7

MapMan bin: Nucleotide metabolism > purines > extracellular ATP > apyrase (APY)
Identifier: 6.1.6.2
Parent bin: Nucleotide metabolism > purines > extracellular ATP
